Nucleotide metabolism > purines > catabolism > NSH1-NSH2 nucleoside hydrolase heterodimer > component NSH2
Lupinus albus, MapMan bin assignment (PLAZA 5.0)

Identifier: 6.1.5.3.2
Parent bin: Nucleotide metabolism > purines > catabolism > NSH1-NSH2 nucleoside hydrolase heterodimer

Genes assigned to this bin (1):
- Lalb_Chr04g0259061
